DTDP-L-rhamnose biosynthesis in Spirosoma endbachense

Class: Carbohydrate biosynthesis. Proteins placed by automatic annotation (unreviewed entries).

Member: dTDP-4-dehydrorhamnose 3,5-epimerase (EC 5.1.3.13). Genes: rfbC (GJR95_13150, A0A6P1VT76)
  dTDP-4-dehydro-6-deoxy-alpha-D-glucose = dTDP-4-dehydro-beta-L-rhamnose [RHEA:16969]
Member: dTDP-4-dehydrorhamnose reductase (EC 1.1.1.133). Genes: GJR95_04105 (A0A6P1VSB7)
  dTDP-beta-L-rhamnose + NADP(+) = dTDP-4-dehydro-beta-L-rhamnose + NADPH + H(+) [RHEA:21796]
